A KEGG organism pathway
Organism: Mycoplasma miroungigenitalium (Prokaryotes > Bacteria > Mycoplasmatota > Mycoplasma)
Derived from the reference map by orthology, which does not show that the pathway is active here.

## Reactions
* 5-Amino-6-(5'-phospho-D-ribitylamino)uracil => 5-Amino-6-(1-D-ribitylamino)uracil. 5-Amino-6-(5'-phospho-D-ribitylamino)uracil + H2O <=> 5-Amino-6-(1-D-ribitylamino)uracil + Orthophosphate (R07280, EC 3.1.3.104). Catalysed by 5-amino-6-(5-phospho-D-ribitylamino)uracil phosphatase: HLA87_01950.
* Riboflavin => FMN. ATP + Riboflavin <=> ADP + FMN (R00549, EC 2.7.1.26). Catalysed by riboflavin kinase / FMN adenylyltransferase: HLA87_00705.
* FMN => FAD. ATP + FMN <=> Diphosphate + FAD (R00161, EC 2.7.7.2). Catalysed by riboflavin kinase / FMN adenylyltransferase: HLA87_00705.
* FMN => Reduced FMN. Reduced FMN + NAD+ <=> FMN + NADH + H+ (R05705, EC 1.5.1.39). Catalysed by FMN reductase [NAD(P)H]: HLA87_01615.
* FMN => Reduced FMN. Reduced FMN + NADP+ <=> FMN + NADPH + H+ (R05706, EC 1.5.1.39). Catalysed by FMN reductase [NAD(P)H]: HLA87_01615.

This pathway is Riboflavin metabolism - Mycoplasma miroungigenitalium.
KEGG pathway mmir00740
Class: Metabolism > Metabolism of cofactors and vitamins
